(R)-pantothenate biosynthesis in Anaerococcus hydrogenalis ACS-025-V-Sch4

Class: Cofactor biosynthesis. Proteins placed by automatic annotation (unreviewed entries).

Sub-pathway: beta-alanine from L-aspartate
Step 1 of 1: aspartate 1-decarboxylase (EC 4.1.1.11). Genes: panD (HMPREF9246_1573, F0GY27)
  L-aspartate + H(+) = beta-alanine + CO2 [RHEA:19497]

Sub-pathway: (R)-pantothenate from (R)-pantoate and beta-alanine
Step 1 of 1: pantoate--beta-alanine ligase (AMP-forming) (EC 6.3.2.1). Genes: panC (HMPREF9246_1574, F0GY28)
  (R)-pantoate + beta-alanine + ATP = (R)-pantothenate + AMP + diphosphate + H(+) [RHEA:10912]
